One subsystem of EMBL GEMs Alkanindiges illinoisensis DSM 15370, a genome-scale metabolic model of Alkanindiges illinoisensis DSM 15370: 8 reactions and 8 genes.
The model file names no subsystems; reactions are grouped by the subsystem or pathway that their identifiers have in BiGG, VMH, KEGG or MetaCyc, so a group may be only a fragment of its pathway.

- L-Alanine <-> D-Alanine in the cytosol. Alanine racemase (EC 5.1.1.1), encoded by WP_034279521.1.
- D-Alanine + Flavin adenine dinucleotide oxidized + H2O -> Flavin adenine dinucleotide reduced + Ammonium + Pyruvate in the cytosol. D-Amino acid dehydrogenase (EC 1.4.99.1), encoded by WP_026472223.1.
- 2-Oxoglutarate + L-Alanine <-> L-Glutamate + Pyruvate in the cytosol. L-alanine transaminase (EC 2.6.1.2), encoded by WP_026470546.1.
- 2-Oxoglutarate + L-Aspartate <-> L-Glutamate + Oxaloacetate in the cytosol. Aspartate transaminase (EC 2.6.1.1), encoded by WP_026470546.1 or WP_026470751.1 or WP_026471337.1.
- 4-Phospho-L-aspartate + H+ + Nicotinamide adenine dinucleotide phosphate - reduced -> L-Aspartate 4-semialdehyde + Nicotinamide adenine dinucleotide phosphate + Phosphate in the cytosol. Aspartate semialdehyde dehydrogenase  irreversible (EC 1.2.1.11), encoded by WP_026472448.1.
- L-Asparagine + H2O -> L-Aspartate + Ammonium in the cytosol. L-asparaginase (EC 3.5.1.38), encoded by WP_084494902.1.
- L-Aspartate + H2O + O2 -> Hydrogen peroxide + Ammonium + Oxaloacetate in the cytosol. L-aspartate oxidase (EC 1.4.3.2), encoded by WP_026469991.1.
- L-Asparagine + H2O -> L-Aspartate + Ammonium in the periplasm. L-asparaginase (EC 3.5.1.38), encoded by WP_084494902.1.

Subsystem: Alanine and Aspartate Metabolism